A KEGG organism pathway
Organism: Salimicrobium sp. PL1-032A (Prokaryotes > Bacteria > Bacilli > Salimicrobium)
The steps and any description are KEGG's general ones. This genome's genes are matched to them by orthology.
Only part of this genome's gene assignments is listed here.

Genes
  thiI (U0355_05340): tRNA uracil 4-sulfurtransferase [K03151; EC 2.8.1.4]
  thiS (U0355_05290): sulfur carrier protein [K03154]

This pathway is Sulfur relay system - Salimicrobium sp. PL1-032A.
KEGG pathway sapl04122
Class: Genetic Information Processing > Folding, sorting and degradation
